Path2Models BMID000000142730: Novobiocin biosynthesis
Organism: Synergistetes bacterium SGP1
2 reactions and 2 genes.
The model assigns no subsystems; reactions are grouped by the KEGG pathway of their KEGG reaction, so a group may be only a fragment of its pathway. Arrows are two-way because the pipeline did not curate directions.

1. L-tyrosine:2-oxoglutarate aminotransferase (MNXR32524_i), EC 2.6.1.1, 2.6.1.5, 2.6.1.57, 2.6.1.9
   2-oxoglutarate + L-tyrosine zwitterion <=> 3-(4-hydroxyphenyl)pyruvate + L-glutamate  (intracellular)
   Genes: SY1_20750

2. Prephenate:NAD+ oxidoreductase(decarboxylating) (MNXR4402_i), EC 1.3.1.12, 1.3.1.43, 1.3.1.52
   prephenate + NAD(+) <=> NADH(2-) + CO(2) + 3-(4-hydroxyphenyl)pyruvate  (intracellular)
   Genes: SY1_14840

Genes: SY1_20750, SY1_14840